One subsystem of EMBL GEMs Treponema pedis str T A4, a genome-scale metabolic model of Treponema pedis str T A4: 3 reactions and 1 gene.
The model file names no subsystems; reactions are grouped by the subsystem or pathway that their identifiers have in BiGG, VMH, KEGG or MetaCyc, so a group may be only a fragment of its pathway.

reaction | equation | compartment | EC | gene rule | PMID
5 deoxyribos 5 ylhomocysteinase | H2O + S-Ribosyl-L-homocysteine -> L-Homocysteine + D-Ribose | cytosol | 4.4.1.21 | - | -
L methionine R oxide reductase  trdrd | Reduced thioredoxin + L methionine R oxide -> H2O + L-Methionine + Oxidized thioredoxin | cytosol | - | WP_020966000.1 | -
L methionine R oxide  H2O2 | Hydrogen peroxide + L-Methionine -> H2O + L methionine R oxide | cytosol | - | WP_020966000.1 | -

Subsystem: Amino acids and related molecules